Organism: Takifugu flavidus. Proteins placed by automatic annotation (unreviewed entries).

Sub-pathway: betaine aldehyde from choline (cytochrome c reductase route)
Step 1 of 1: choline dehydrogenase (EC 1.1.99.1). Genes: D4764_08G0004180 (A0A5C6MQJ4)
  choline + A = betaine aldehyde + AH2 [RHEA:17433]

Pathway: betaine biosynthesis via choline pathway (amine and polyamine biosynthesis) in Takifugu flavidus.
